Menaquinone biosynthesis in Biomaibacter acetigenes SK-G1

Genome GCF_003691585.1 (Clostridia); 3 of 12 orthologous groups present.

- MenH, 2-succinyl-6-hydroxy-2,4-cyclohexadiene-1-carboxylate synthase (COG0596; EC 4.2.99.20): D2962_RS15630 (WP_122015520.1, 196 aa)
  5-enolpyruvoyl-6-hydroxy-2-succinyl-cyclohex-3-ene-1-carboxylate = (1R,6R)-6-hydroxy-2-succinyl-cyclohexa-2,4-diene-1-carboxylate + pyruvate
- FadM, 1,4-dihydroxy-2-naphthoyl-CoA hydrolase (COG0824; EC 3.1.2.28): D2962_RS05690 (WP_120767540.1, 138 aa)
  1,4-dihydroxy-2-naphthoyl-CoA + H2O = 1,4-dihydroxy-2-naphthoate + CoA + H(+)
- MenA, 1,4-dihydroxy-2-naphthoate polyprenyltransferase (COG1575; EC 2.5.1.74): D2962_RS12805 (WP_120766402.1, 305 aa), D2962_RS16785 (WP_122015643.1, 308 aa)
  an all-trans-polyprenyl diphosphate + 1,4-dihydroxy-2-naphthoate + H(+) = a 2-demethylmenaquinol + CO2 + diphosphate
Not found in this genome: MenF (COG1169), MenD (COG1165), MenC (COG1441), MenE/FadK (COG0318), MenB (COG0447), MqnA (COG1427), Add (COG1816), MtnN (COG0775), MqnD (COG2107)
